Streptococcus pyogenes emm22.8

Carbohydrate-active enzymes of this genome, by CAZy family (locus or protein name [GenBank protein]).
Taxonomy ID: 1314
Lineage: cellular organisms; Bacteria; Bacillati; Bacillota; Bacilli; Lactobacillales; Streptococcaceae; Streptococcus
Glycoside Hydrolases (GH) in 27 proteins; GlycosylTransferases (GT) in 15 proteins; Polysaccharide Lyases (PL) in 3 proteins; Carbohydrate Esterases (CE) in 2 proteins; Carbohydrate-Binding Modules (CBM) in 5 proteins

GH1
  ETT61_08780 (LacG) [QCK46339.1]
  ETT61_03910 [QCK45465.1]
  ETT61_03115 [QCK45315.1]
  ETT61_07235 [QCK46070.1]
GH2
  ETT61_07195 [QCK46062.1]
GH13
  ETT61_09510 (TreC) [QCK46471.1]
  ETT61_09010 [QCK46381.1]
GH13+CBM20
  ETT61_04005 [QCK45484.1]
GH18
  ETT61_08295 [QCK46252.1]
GH23
  ETT61_04675 [QCK45606.1]
  ETT61_07825 [QCK46162.1]
GH25
  ETT61_03215 [QCK45334.1]
GH32
  ETT61_08305 [QCK46254.1]
GH38
  ETT61_07255 [QCK46074.1]
GH73
  ETT61_08105 [QCK46214.1]
  ETT61_05670 [QCK45777.1]
  ETT61_06530 [QCK45933.1]
  ETT61_05675 [QCK45778.1]
GH77
  ETT61_04050 (MalQ) [QCK45493.1]
GH84
  ETT61_07240 [QCK46071.1]
GH88
  ETT61_06430 [QCK45915.1]
GH125
  ETT61_07250 [QCK46073.1]
GH170
  ETT61_03915 [QCK45466.1]
GHnc
  ETT61_03480 [QCK45385.1]
  ETT61_09905 [QCK46546.1]
GT2
  ETT61_05945 [QCK45830.1]
  ETT61_05975 [QCK45835.1]
  ETT61_09945 [QCK46554.1]
  ETT61_05960 [QCK45833.1]
  ETT61_02795 [QCK45261.1]
GT4
  ETT61_02825 [QCK45266.1]
  ETT61_02820 [QCK45265.1]
  ETT61_05980 [QCK45836.1]
GT28
  ETT61_06940 [QCK46015.1]
GT35
  ETT61_04055 (GlgP) [QCK45494.1]
GT51
  ETT61_09355 [QCK46443.1]
  ETT61_07505 [QCK46107.1]
  ETT61_00710 [QCK44897.1]
GT81
  ETT61_02960 [QCK45292.1]
GT119
  ETT61_06510 [QCK45931.1]
PL12
  ETT61_06450 [QCK45919.1]
PL16
  ETT61_06555 [QCK45938.1]
  ETT61_03450 [QCK45379.1]
CE4
  ETT61_03745 [QCK45434.1]
CE9
  ETT61_07675 (NagA) [QCK46140.1]
CBM34+GH13
  ETT61_04000 [QCK45483.1]
CBM41+CBM41+CBM48+GH13
  ETT61_09000 [QCK46379.1]
CBM50
  ETT61_02545 [QCK45219.1]